Biotin biosynthesis in Amycolatopsis cihanbeyliensis

Class: Cofactor biosynthesis. Proteins placed by automatic annotation (unreviewed entries).

Sub-pathway: 7,8-diaminononanoate from 8-amino-7-oxononanoate (SAM route)
Step 1 of 1: adenosylmethionine--8-amino-7-oxononanoate transaminase (EC 2.6.1.62). Genes: bioA (FB471_1847, A0A542DGF0)
  (8S)-8-amino-7-oxononanoate + S-adenosyl-L-methionine = S-adenosyl-4-methylsulfanyl-2-oxobutanoate + (7R,8S)-7,8-diammoniononanoate [RHEA:16861]

Sub-pathway: biotin from 7,8-diaminononanoate
Step 1 of 2: dethiobiotin synthase (EC 6.3.3.3). Genes: bioD (FB471_1845, A0A542DGB8)
  (7R,8S)-7,8-diammoniononanoate + CO2 + ATP = (4R,5S)-dethiobiotin + ADP + phosphate + 3 H(+) [RHEA:15805]
Step 2 of 2: biotin synthase (EC 2.8.1.6). Genes: bioB (FB471_1844, A0A542DGB4)
  (4R,5S)-dethiobiotin + (sulfur carrier)-SH + 2 reduced [2Fe-2S]-[ferredoxin] + 2 S-adenosyl-L-methionine = (sulfur carrier)-H + biotin + 2 5'-deoxyadenosine + 2 L-methionine + 2 oxidized [2Fe-2S]-[ferredoxin] [RHEA:22060]
